Methylglyoxal degradation in Pseudomonas asplenii

Class: Secondary metabolite metabolism. Proteins placed by automatic annotation (unreviewed entries).

Sub-pathway: (R)-lactate from methylglyoxal
Step 1 of 2: lactoylglutathione lyase (EC 4.4.1.5). Genes: PF66_01570 (A0A0N0E530), SAMN05216598_4073 (A0A1H1XV89)
  (R)-S-lactoylglutathione = methylglyoxal + glutathione [RHEA:19069]
Step 2 of 2: hydroxyacylglutathione hydrolase (EC 3.1.2.6). Genes: gloB (PF66_04568, A0A0N0VJ16), gloB (SAMN05216598_3476, A0A1H1WL19)
  an S-(2-hydroxyacyl)glutathione + H2O = a 2-hydroxy carboxylate + glutathione + H(+) [RHEA:21864]
